# Oxidative phosphorylation - Streptomyces tirandamycinicus
KEGG pathway stir00190
Organism: Streptomyces tirandamycinicus (Prokaryotes > Bacteria > Actinomycetota > Streptomyces)
Derived from the reference map by orthology, which does not show that the pathway is active here.
Class: Metabolism > Energy metabolism

## Reactions
* Succinate + Quinone => Fumarate + Hydroquinone. Quinone + Succinate <=> Hydroquinone + Fumarate (R02164, EC 1.3.5.1). Catalysed by succinate dehydrogenase flavoprotein subunit: DDW44_18730, DDW44_19820, DDW44_28425; succinate dehydrogenase iron-sulfur subunit: DDW44_18725, DDW44_19815, DDW44_28430; succinate dehydrogenase cytochrome b subunit: sdhC (DDW44_18740), DDW44_28420; succinate dehydrogenase membrane anchor subunit: DDW44_18735.
* Ubiquinone + NADH + H+ => Ubiquinol + NAD+. Ubiquinone + NADH + H+ + 4 H+ <=> Ubiquinol + NAD+ + 4 H+ (R11945, EC 7.1.1.2). Catalysed by NADH-quinone oxidoreductase subunit A: DDW44_17450, DDW44_17585, DDW44_27405; NADH-quinone oxidoreductase subunit B: DDW44_17455, DDW44_17590; NADH-quinone oxidoreductase subunit C: DDW44_17460; NADH-quinone oxidoreductase subunit D: DDW44_16845, DDW44_17465; NADH-quinone oxidoreductase subunit E: DDW44_17470; NADH-quinone oxidoreductase subunit F: DDW44_17475; NADH-quinone oxidoreductase subunit G: DDW44_17480; NADH-quinone oxidoreductase subunit H: DDW44_17485, DDW44_17600, DDW44_27395; NADH-quinone oxidoreductase subunit I: DDW44_17490, DDW44_17605; NADH-quinone oxidoreductase subunit J: DDW44_17495, DDW44_17610, DDW44_27390; NADH-quinone oxidoreductase subunit K: DDW44_17500, DDW44_17615; NADH-quinone oxidoreductase subunit L: DDW44_17505, DDW44_17620, DDW44_27380; NADH-quinone oxidoreductase subunit M: DDW44_17510, DDW44_17625, DDW44_27375; NADH-quinone oxidoreductase subunit N: DDW44_17515, DDW44_17630, DDW44_27370; NAD(P)H-quinone oxidoreductase subunit 4L: DDW44_27385.

## Other genes on the map
* DDW44_06735: FAD-dependent oxidoreductase [K03885; EC 1.6.5.9]
* DDW44_11850: NAD(P)/FAD-dependent oxidoreductase [K03885; EC 1.6.5.9]
* DDW44_17050: pyridine nucleotide-disulfide oxidoreductase [K03885; EC 1.6.5.9]
* DDW44_29370: FAD-dependent oxidoreductase [K03885; EC 1.6.5.9]
* DDW44_04045: Rieske (2Fe-2S) protein [K03890; EC 7.1.1.8]
* DDW44_04040: ubiquinol-cytochrome c reductase cytochrome b subunit [K03891; EC 7.1.1.8]
* DDW44_04050: cystathionine beta-lyase [K03889; EC 7.1.1.8]
* DDW44_02870: protoheme IX farnesyltransferase [K02257; EC 2.5.1.141]
* DDW44_04070: cytochrome c oxidase subunit 4 [K27109; EC 7.1.1.9]
* DDW44_04055: heme-copper oxidase subunit III [K02276; EC 7.1.1.9]
* ctaD (DDW44_04075): cytochrome c oxidase subunit I [K02274; EC 7.1.1.9]
* ctaD (DDW44_28585): cytochrome c oxidase subunit I [K02274; EC 7.1.1.9]
* coxB (DDW44_04080): cytochrome c oxidase subunit II [K02275; EC 7.1.1.9]
* DDW44_02855: cytochrome B [K02259; EC 1.17.99.9]
* DDW44_14810: cytochrome ubiquinol oxidase subunit I [K00425; EC 7.1.1.7]
* DDW44_26080: cytochrome ubiquinol oxidase subunit I [K00425; EC 7.1.1.7]
* cydB (DDW44_14805): cytochrome d ubiquinol oxidase subunit II [K00426; EC 7.1.1.7]
* DDW44_26085: cytochrome BD oxidase subunit II [K00426; EC 7.1.1.7]
* DDW44_21050: F0F1 ATP synthase subunit alpha [K02111; EC 7.1.2.2, 7.2.2.1]
* atpD (DDW44_21060): F0F1 ATP synthase subunit beta [K02112; EC 7.1.2.2, 7.2.2.1]
* DDW44_21055: F0F1 ATP synthase subunit gamma [K02115]
* DDW44_21045: F0F1 ATP synthase subunit delta [K02113]
* DDW44_21065: F0F1 ATP synthase subunit epsilon [K02114]
* atpB (DDW44_21030): ATP synthase F0 subunit A [K02108]
* DDW44_21040: F0F1 ATP synthase subunit B [K02109]
* atpE (DDW44_21035): ATP synthase F0 subunit C [K02110]
* DDW44_16745: inorganic diphosphatase [K01507; EC 3.6.1.1]
* DDW44_06595: RNA degradosome polyphosphate kinase [K00937; EC 2.7.4.1]
* ppk2 (DDW44_29155): polyphosphate kinase 2 [K22468; EC 2.7.4.34]

## Modules complete in this genome
* NADH:quinone oxidoreductase, prokaryotes (M00144)
* Succinate dehydrogenase, prokaryotes (M00149)
* Cytochrome bc1 complex respiratory unit (M00151)
* Cytochrome c oxidase, prokaryotes (M00155)
* F-type ATPase, prokaryotes and chloroplasts (M00157)
